Organism: Gandjariella thermophila. Proteins placed by automatic annotation (unreviewed entries).

Sub-pathway: FAD from FMN
Step 1 of 1: FAD synthase (EC 2.7.7.2); riboflavin kinase (EC 2.7.1.26). Genes: GTS_21480 (A0A4D4J1K8)
  FMN + ATP + H(+) = FAD + diphosphate [RHEA:17237]
  riboflavin + ATP = FMN + ADP + H(+) [RHEA:14357]

Pathway: FAD biosynthesis (cofactor biosynthesis) in Gandjariella thermophila.
